Organism: Microbacterium sorbitolivorans. Proteins placed by automatic annotation (unreviewed entries).

Sub-pathway: D-glyceraldehyde 3-phosphate and acetaldehyde from 2-deoxy-alpha-D-ribose 1-phosphate
Step 2 of 2: deoxyribose-phosphate aldolase (EC 4.1.2.4). Genes: deoC (DTO57_07180, A0A367Y2S6)
  2-deoxy-D-ribose 5-phosphate = D-glyceraldehyde 3-phosphate + acetaldehyde [RHEA:12821]

Pathway: 2-deoxy-D-ribose 1-phosphate degradation (carbohydrate degradation) in Microbacterium sorbitolivorans.
